# RNA biosynthesis > RNA polymerase II-dependent transcription > transcription termination > helicase (SEN1)

Organism: Fragaria vesca
Source: MapMan bin assignment (PLAZA 5.0)

Genes assigned to this bin (1):
- FvH4_6g36870

Identifier: 15.3.6.1
Parent bin: RNA biosynthesis > RNA polymerase II-dependent transcription > transcription termination
